Glycolate biosynthesis in Paraburkholderia ribeironis

Class: Organic acid metabolism. Proteins placed by automatic annotation (unreviewed entries).

Sub-pathway: glycolate from 2-phosphoglycolate
Step 1 of 1: phosphoglycolate phosphatase (EC 3.1.3.18). Genes: BN2475_90012 (A0A1N7RMU0), cbbZC (BN2475_150163, A0A1N7RTY6)
  2-phosphoglycolate + H2O = glycolate + phosphate [RHEA:14369]
